Organism: Mus musculus
Source: Rat Genome Database disease ontology annotations
Evidence codes: ISO sequence orthology

Genes annotated directly (2):
- Exosc3 (exosome component 3): ISO from CTD PMID:22544365
- Vrk1 (vaccinia related kinase 1): ISO from CTD; ISO from ClinVar PMID:28492532

Further genes annotated to more specific terms (9):
- Ampd2 (adenosine monophosphate deaminase 2)
- Exosc1 (exosome component 1)
- Exosc8 (exosome component 8)
- Exosc9 (exosome component 9)
- Rars2 (arginyl-tRNA synthetase 2, mitochondrial)
- Slc25a46 (solute carrier family 25, member 46)
- Tsen2 (tRNA splicing endonuclease subunit 2)
- Tsen34 (tRNA splicing endonuclease subunit 34)
- Tsen54 (tRNA splicing endonuclease subunit 54)

Disease: pontocerebellar hypoplasia type 1
A pontocerebellar hypoplasia characterized by spinal cord anterior horn cell degeneration combined with pontocerebellar hypoplasia.
Identifier: DOID:0112322
Synonyms: Norman disease; PCH1
Parent terms: is a pontocerebellar hypoplasia
Child terms with annotated genes: pontocerebellar hypoplasia type 1A (1); pontocerebellar hypoplasia type 1B (7); pontocerebellar hypoplasia type 1D (1); pontocerebellar hypoplasia type 1E (1); pontocerebellar hypoplasia type 1F (1); pontocerebellar hypoplasia type 1C (1)
